One subsystem of EMBL GEMs Labilibacter aurantiacus HQYD1, a genome-scale metabolic model of Labilibacter aurantiacus HQYD1: 109 reactions and 45 genes.
The model file names no subsystems; reactions are grouped by the subsystem or pathway that their identifiers have in BiGG, VMH, KEGG or MetaCyc, so a group may be only a fragment of its pathway.

1. 3-oxoacyl-[acyl-carrier-protein] reductase (n-C4:0), EC 1.1.1.100
   Acetoacetyl-ACP + H+ + NADPH ⇌ (3R)-3-Hydroxyacyl-[acyl-carrier protein] + NADP+  (cytosol)
   Genes: WP_075602622.1 or WP_075603745.1

2. 3-hydroxyacyl-[acyl-carrier-protein] dehydratase (n-C4:0), EC 4.2.1.58
   (3R)-3-Hydroxyacyl-[acyl-carrier protein] → But-2-enoyl-[acyl-carrier protein] + H2O  (cytosol)

3. Enoyl-[acyl-carrier-protein] reductase (NADH) (n-C4:0), EC 2.3.1.-
   But-2-enoyl-[acyl-carrier protein] + H+ + NADH → Butyryl-ACP (n-C4:0ACP) + NAD+  (cytosol)
   Genes: WP_068474959.1

4. 3-oxoacyl-[acyl-carrier-protein] synthase (n-C6:0), EC 2.3.1.86
   Butyryl-ACP (n-C4:0ACP) + H+ + Malonyl-[acyl-carrier protein] → 3-Oxohexanoyl-[acyl-carrier protein] + Acyl carrier protein + CO2  (cytosol)
   Genes: WP_068471749.1 or WP_068474059.1

5. 3-oxoacyl-[acyl-carrier-protein] reductase (n-C6:0), EC 2.3.1.86
   3-Oxohexanoyl-[acyl-carrier protein] + H+ + NADPH ⇌ (R)-3-Hydroxyhexanoyl-[acyl-carrier protein] + NADP+  (cytosol)
   Genes: WP_075602622.1 or WP_075603745.1

6. 3-hydroxyacyl-[acyl-carrier-protein] dehydratase (n-C6:0), EC 4.2.1.59
   (R)-3-Hydroxyhexanoyl-[acyl-carrier protein] → H2O + Trans-Hex-2-enoyl-[acyl-carrier protein]  (cytosol)

7. Enoyl-[acyl-carrier-protein] reductase (NADH) (n-C6:0), EC 2.3.1.-
   H+ + NADH + Trans-Hex-2-enoyl-[acyl-carrier protein] → Hexanoyl-ACP (n-C6:0ACP) + NAD+  (cytosol)
   Genes: WP_068474959.1

8. 3-oxoacyl-[acyl-carrier-protein] synthase (n-C8:0), EC 2.3.1.86
   H+ + Hexanoyl-ACP (n-C6:0ACP) + Malonyl-[acyl-carrier protein] → 3-Oxooctanoyl-[acyl-carrier protein] + Acyl carrier protein + CO2  (cytosol)
   Genes: WP_068471749.1 or WP_068474059.1

9. 3-oxoacyl-[acyl-carrier-protein] reductase (n-C8:0), EC 2.3.1.86
   3-Oxooctanoyl-[acyl-carrier protein] + H+ + NADPH ⇌ (R)-3-Hydroxyoctanoyl-[acyl-carrier protein] + NADP+  (cytosol)
   Genes: WP_075602622.1 or WP_075603745.1

10. 3-hydroxyacyl-[acyl-carrier-protein] dehydratase (n-C8:0), EC 4.2.1.59
   (R)-3-Hydroxyoctanoyl-[acyl-carrier protein] → H2O + Trans-Oct-2-enoyl-[acyl-carrier protein]  (cytosol)

11. Enoyl-[acyl-carrier-protein] reductase (NADH) (n-C8:0), EC 2.3.1.-
   H+ + NADH + Trans-Oct-2-enoyl-[acyl-carrier protein] → NAD+ + Octanoyl-ACP (n-C8:0ACP)  (cytosol)
   Genes: WP_068474959.1

12. 3-oxoacyl-[acyl-carrier-protein] synthase (n-C10:0), EC 2.3.1.86
   H+ + Malonyl-[acyl-carrier protein] + Octanoyl-ACP (n-C8:0ACP) → 3-Oxodecanoyl-[acyl-carrier protein] + Acyl carrier protein + CO2  (cytosol)
   Genes: WP_068471749.1 or WP_068474059.1

13. 3-oxoacyl-[acyl-carrier-protein] reductase (n-C10:0), EC 2.3.1.86
   3-Oxodecanoyl-[acyl-carrier protein] + H+ + NADPH ⇌ (R)-3-Hydroxydecanoyl-[acyl-carrier protein] + NADP+  (cytosol)
   Genes: WP_075602622.1 or WP_075603745.1

14. 3-hydroxyacyl-[acyl-carrier-protein] dehydratase (n-C10:0), EC 4.2.1.59
   (R)-3-Hydroxydecanoyl-[acyl-carrier protein] → H2O + Trans-Dec-2-enoyl-[acyl-carrier protein]  (cytosol)

15. Enoyl-[acyl-carrier-protein] reductase (NADH) (n-C10:0), EC 2.3.1.-
   H+ + NADH + Trans-Dec-2-enoyl-[acyl-carrier protein] → Decanoyl-ACP (n-C10:0ACP) + NAD+  (cytosol)
   Genes: WP_068474959.1

16. 3-oxoacyl-[acyl-carrier-protein] synthase (n-C12:0), EC 2.3.1.86
   Decanoyl-ACP (n-C10:0ACP) + H+ + Malonyl-[acyl-carrier protein] → 3-Oxododecanoyl-[acyl-carrier protein] + Acyl carrier protein + CO2  (cytosol)
   Genes: WP_068471749.1 or WP_068474059.1

17. 3-oxoacyl-[acyl-carrier-protein] reductase (n-C12:0), EC 2.3.1.86
   3-Oxododecanoyl-[acyl-carrier protein] + H+ + NADPH ⇌ (R)-3-Hydroxydodecanoyl-[acyl-carrier protein] + NADP+  (cytosol)
   Genes: WP_075602622.1 or WP_075603745.1

18. 3-hydroxyacyl-[acyl-carrier-protein] dehydratase (n-C12:0), EC 4.2.1.59
   (R)-3-Hydroxydodecanoyl-[acyl-carrier protein] → H2O + Trans-Dodec-2-enoyl-[acyl-carrier protein]  (cytosol)

19. Enoyl-[acyl-carrier-protein] reductase (NADH) (n-C12:0), EC 2.3.1.-
   H+ + NADH + Trans-Dodec-2-enoyl-[acyl-carrier protein] → Dodecanoyl-ACP (n-C12:0ACP) + NAD+  (cytosol)
   Genes: WP_068474959.1

20. 3-oxoacyl-[acyl-carrier-protein] synthase (n-C14:0), EC 2.3.1.86
   Dodecanoyl-ACP (n-C12:0ACP) + H+ + Malonyl-[acyl-carrier protein] → 3-Oxotetradecanoyl-[acyl-carrier protein] + Acyl carrier protein + CO2  (cytosol)
   Genes: WP_068471749.1 or WP_068474059.1

21. 3-oxoacyl-[acyl-carrier-protein] reductase (n-C14:0), EC 2.3.1.86
   3-Oxotetradecanoyl-[acyl-carrier protein] + H+ + NADPH ⇌ (R)-3-Hydroxytetradecanoyl-[acyl-carrier protein] + NADP+  (cytosol)
   Genes: WP_075602622.1 or WP_075603745.1

22. 3-hydroxyacyl-[acyl-carrier-protein] dehydratase (n-C14:0), EC 4.2.1.59
   (R)-3-Hydroxytetradecanoyl-[acyl-carrier protein] → H2O + Trans-Tetradec-2-enoyl-[acyl-carrier protein]  (cytosol)

23. Enoyl-[acyl-carrier-protein] reductase (NADH) (n-C14:0), EC 2.3.1.-
   H+ + NADH + Trans-Tetradec-2-enoyl-[acyl-carrier protein] → Myristoyl-ACP (n-C14:0ACP) + NAD+  (cytosol)
   Genes: WP_068474959.1

24. 3-oxoacyl-[acyl-carrier-protein] synthase (n-C16:0), EC 2.3.1.86
   H+ + Malonyl-[acyl-carrier protein] + Myristoyl-ACP (n-C14:0ACP) → 3-Oxohexadecanoyl-[acyl-carrier protein] + Acyl carrier protein + CO2  (cytosol)
   Genes: WP_068471749.1 or WP_068474059.1

25. 3-oxoacyl-[acyl-carrier-protein] reductase (n-C16:0), EC 2.3.1.86
   3-Oxohexadecanoyl-[acyl-carrier protein] + H+ + NADPH ⇌ R-3-hydroxypalmitoyl-[acyl-carrier protein] + NADP+  (cytosol)
   Genes: WP_075602622.1 or WP_075603745.1

26. 3-hydroxyacyl-[acyl-carrier-protein] dehydratase (n-C16:0), EC 4.2.1.59
   R-3-hydroxypalmitoyl-[acyl-carrier protein] → H2O + Trans-Hexadec-2-enoyl-[acyl-carrier protein]  (cytosol)

27. Enoyl-[acyl-carrier-protein] reductase (NADH) (n-C16:0), EC 1.3.1.9
   H+ + NADH + Trans-Hexadec-2-enoyl-[acyl-carrier protein] → NAD+ + Palmitoyl-ACP (n-C16:0ACP)  (cytosol)
   Genes: WP_068474959.1

28. 3-oxoacyl-[acyl-carrier-protein] synthase (n-C18:0), EC 2.3.1.41
   H+ + Malonyl-[acyl-carrier protein] + Palmitoyl-ACP (n-C16:0ACP) → 3-Oxooctadecanoyl-[acyl-carrier protein] + Acyl carrier protein + CO2  (cytosol)
   Genes: WP_068471749.1 or WP_068474059.1

29. 3-oxoacyl-[acyl-carrier-protein] reductase (n-C18:0), EC 1.1.1.100
   3-Oxooctadecanoyl-[acyl-carrier protein] + H+ + NADPH ⇌ (R)-3-Hydroxyoctadecanoyl-[acyl-carrier protein] + NADP+  (cytosol)
   Genes: WP_075602622.1 or WP_075603745.1

30. 3-hydroxyacyl-[acyl-carrier-protein] dehydratase (n-C18:0), EC 4.2.1.61
   (R)-3-Hydroxyoctadecanoyl-[acyl-carrier protein] → H2O + Trans-octadec-2-enoyl-[acyl-carrier protein]  (cytosol)

31. Enoyl-[acyl-carrier-protein] reductase (NADH) (n-C18:0), EC 1.3.1.9
   H+ + NADH + Trans-octadec-2-enoyl-[acyl-carrier protein] → NAD+ + Octadecanoyl-ACP (n-C18:0ACP)  (cytosol)
   Genes: WP_068474959.1

32. Acyl-[acyl-carrier-protein] synthetase (n-C14:0), EC 6.2.1.20
   Acyl carrier protein + ATP + Tetradecanoate (n-C14:0) → AMP + Myristoyl-ACP (n-C14:0ACP) + Diphosphate  (cytosol)
   Genes: WP_068472857.1 or WP_068473365.1 or WP_068473368.1 or (WP_027470525.1 and WP_068473368.1)

33. Fatty-acyl-ACP hydrolase, EC 3.1.2.14
   H2O + Myristoyl-ACP (n-C14:0ACP) → Acyl carrier protein + H+ + Tetradecanoate (n-C14:0)  (cytosol)
   Genes: WP_075603279.1

34. Acyl-[acyl-carrier-protein] synthetase  (n-C14:1), EC 6.2.1.20
   Acyl carrier protein + ATP + Tetradecenoate (n-C14:1) → AMP + Diphosphate + Cis-tetradec-7-enoyl-[acyl-carrier protein] (n-C14:1)  (cytosol)
   Genes: WP_068472857.1 or WP_068473365.1 or WP_068473368.1 or (WP_027470525.1 and WP_068473368.1)

35. 3-oxoacyl-[acyl-carrier-protein] synthase (n-C16:1), EC 2.3.1.41
   H+ + Malonyl-[acyl-carrier protein] + Cis-tetradec-7-enoyl-[acyl-carrier protein] (n-C14:1) → 3-oxo-cis-palm-9-eoyl-[acyl-carrier protein] + Acyl carrier protein + CO2  (cytosol)
   Genes: WP_068471749.1 or WP_068474059.1

36. 3-oxoacyl-[acyl-carrier-protein] reductase (n-C16:1), EC 1.1.1.100
   3-oxo-cis-palm-9-eoyl-[acyl-carrier protein] + H+ + NADPH → (R)-3-hydroxy-cis-palm-9-eoyl-[acyl-carrier protein] + NADP+  (cytosol)
   Genes: WP_075602622.1 or WP_075603745.1

37. 3-hydroxyacyl-[acyl-carrier-protein] dehydratase (n-C16:1), EC 4.2.1.61
   (R)-3-hydroxy-cis-palm-9-eoyl-[acyl-carrier protein] → H2O + Trans-3-cis-9-palmitoleoyl-[acyl-carrier protein]  (cytosol)

38. Enoyl-[acyl-carrier-protein] reductase (NADH) (n-C16:1), EC 1.3.1.9
   H+ + NADH + Trans-3-cis-9-palmitoleoyl-[acyl-carrier protein] → Cis-hexadec-9-enoyl-[acyl-carrier protein] (n-C16:1) + NAD+  (cytosol)
   Genes: WP_068474959.1

39. 3-oxoacyl-[acyl-carrier-protein] synthase (n-C18:1), EC 2.3.1.179
   H+ + Cis-hexadec-9-enoyl-[acyl-carrier protein] (n-C16:1) + Malonyl-[acyl-carrier protein] → 3-oxo-cis-vacc-11-enoyl-[acyl-carrier protein] + Acyl carrier protein + CO2  (cytosol)
   Genes: WP_068471749.1 or WP_068474059.1

40. 3-oxoacyl-[acyl-carrier-protein] reductase (n-C18:1), EC 1.1.1.100
   3-oxo-cis-vacc-11-enoyl-[acyl-carrier protein] + H+ + NADPH → (R)-3-hydroxy-cis-vacc-11-enoyl-[acyl-carrier protein] + NADP+  (cytosol)
   Genes: WP_075602622.1 or WP_075603745.1

41. 3-hydroxyacyl-[acyl-carrier-protein] dehydratase (n-C18:1), EC 4.2.1.61
   (R)-3-hydroxy-cis-vacc-11-enoyl-[acyl-carrier protein] → H2O + Trans-3-cis-11-vacceoyl-[acyl-carrier protein]  (cytosol)

42. Enoyl-[acyl-carrier-protein] reductase (NADH) (n-C18:1), EC 1.3.1.9
   H+ + NADH + Trans-3-cis-11-vacceoyl-[acyl-carrier protein] → NAD+ + Cis-octadec-11-enoyl-[acyl-carrier protein] (n-C18:1)  (cytosol)
   Genes: WP_068474959.1

43. Acyl-[acyl-carrier-protein] synthetase  (n-C16:0), EC 6.2.1.20
   Acyl carrier protein + ATP + Hexadecanoate (n-C16:0) → AMP + Palmitoyl-ACP (n-C16:0ACP) + Diphosphate  (cytosol)
   Genes: WP_068472857.1 or WP_068473365.1 or WP_068473368.1 or (WP_027470525.1 and WP_068473368.1)

44. Fatty-acyl-ACP hydrolase, EC 3.1.2.14
   H2O + Palmitoyl-ACP (n-C16:0ACP) → Acyl carrier protein + H+ + Hexadecanoate (n-C16:0)  (cytosol)
   Genes: WP_075603279.1

45. Acyl-[acyl-carrier-protein] synthetase  (n-C16:1)
   Acyl carrier protein + ATP + Hexadecenoate (n-C16:1) → AMP + Cis-hexadec-9-enoyl-[acyl-carrier protein] (n-C16:1) + Diphosphate  (cytosol)
   Genes: WP_068472857.1 or WP_068473365.1 or WP_068473368.1 or (WP_027470525.1 and WP_068473368.1)

46. Fatty-acyl-ACP hydrolase, EC 3.1.2.14
   H2O + Cis-hexadec-9-enoyl-[acyl-carrier protein] (n-C16:1) → Acyl carrier protein + H+ + Hexadecenoate (n-C16:1)  (cytosol)
   Genes: WP_075603279.1

47. Acyl-[acyl-carrier-protein] synthetase  (n-C18:1)
   Acyl carrier protein + ATP + Octadecenoate (n-C18:1) → AMP + Cis-octadec-11-enoyl-[acyl-carrier protein] (n-C18:1) + Diphosphate  (cytosol)
   Genes: WP_068472857.1 or WP_068473365.1 or WP_068473368.1 or (WP_027470525.1 and WP_068473368.1)

48. Acyl-[acyl-carrier-protein] synthetase  (n-C18:0), EC 6.2.1.20
   Acyl carrier protein + ATP + Octadecanoate (n-C18:0) → AMP + Octadecanoyl-ACP (n-C18:0ACP) + Diphosphate  (cytosol)
   Genes: WP_068472857.1 or WP_068473365.1 or (WP_027470525.1 and WP_068473368.1)

49. Acyl-[acyl-carrier-protein] synthetase  (n-C12:0), EC 6.2.1.
   Acyl carrier protein + ATP + Dodecanoate (n-C12:0) → AMP + Dodecanoyl-ACP (n-C12:0ACP) + Diphosphate  (cytosol)
   Genes: WP_068472857.1 or WP_068473365.1 or (WP_027470525.1 and WP_068473368.1)

50. Fatty-acyl-ACP hydrolase, EC 3.1.2.21
   Dodecanoyl-ACP (n-C12:0ACP) + H2O → Acyl carrier protein + Dodecanoate (n-C12:0) + H+  (cytosol)
   Genes: WP_075603279.1

51. Acyl-[acyl-carrier-protein] synthetase  (n-C10:0), EC 6.2.1.20
   Acyl carrier protein + ATP + Decanoate (n-C10:0) → AMP + Decanoyl-ACP (n-C10:0ACP) + Diphosphate  (cytosol)
   Genes: WP_068472857.1 or WP_068473365.1 or (WP_027470525.1 and WP_068473368.1)

52. Fatty-acyl-ACP hydrolase, EC 3.1.2.21
   Decanoyl-ACP (n-C10:0ACP) + H2O → Acyl carrier protein + Decanoate (n-C10:0) + H+  (cytosol)
   Genes: WP_075603279.1

53. Acyl-[acyl-carrier-protein] synthetase  (n-C8:0), EC 6.2.1.
   Acyl carrier protein + ATP + Octanoate (n-C8:0) → AMP + Octanoyl-ACP (n-C8:0ACP) + Diphosphate  (cytosol)
   Genes: WP_068472857.1 or WP_068473365.1 or (WP_027470525.1 and WP_068473368.1)

54. Fatty-acyl-ACP hydrolase, EC 3.1.2.21
   H2O + Octanoyl-ACP (n-C8:0ACP) → Acyl carrier protein + H+ + Octanoate (n-C8:0)  (cytosol)
   Genes: WP_075603279.1

55. Fatty-acyl-ACP hydrolase, EC 3.1.2.14
   H2O + Cis-tetradec-7-enoyl-[acyl-carrier protein] (n-C14:1) → Acyl carrier protein + H+ + Tetradecenoate (n-C14:1)  (cytosol)
   Genes: WP_075603279.1

56. Trans-2-decenoyl-ACP isomerase
   Trans-Dec-2-enoyl-[acyl-carrier protein] ⇌ Cis-dec-3-enoyl-[acyl-carrier protein] (n-C10:1)  (cytosol)

57. 3-oxoacyl-[acyl-carrier-protein] synthase (n-C12:1), EC 2.3.1.41
   Cis-dec-3-enoyl-[acyl-carrier protein] (n-C10:1) + H+ + Malonyl-[acyl-carrier protein] → 3-oxo-cis-dodec-5-enoyl-[acyl-carrier protein] + Acyl carrier protein + CO2  (cytosol)
   Genes: WP_068471749.1 or WP_068474059.1

58. 3-oxoacyl-[acyl-carrier-protein] reductase (n-C12:1), EC 1.1.1.100
   3-oxo-cis-dodec-5-enoyl-[acyl-carrier protein] + H+ + NADPH → (R)-3-hydroxy-cis-dodec-5-enoyl-[acyl-carrier protein] + NADP+  (cytosol)
   Genes: WP_075602622.1 or WP_075603745.1

59. 3-hydroxyacyl-[acyl-carrier-protein] dehydratase (n-C12:1), EC 4.2.1.61
   (R)-3-hydroxy-cis-dodec-5-enoyl-[acyl-carrier protein] → H2O + Trans-3-cis-5-dodecenoyl-[acyl-carrier protein]  (cytosol)

60. Enoyl-[acyl-carrier-protein] reductase (NADH) (n-C12:1), EC 1.3.1.9
   H+ + NADH + Trans-3-cis-5-dodecenoyl-[acyl-carrier protein] → Cis-dodec-5-enoyl-[acyl-carrier protein] (n-C12:1) + NAD+  (cytosol)
   Genes: WP_068474959.1

61. 3-oxoacyl-[acyl-carrier-protein] synthase (n-C14:1), EC 2.3.1.41
   Cis-dodec-5-enoyl-[acyl-carrier protein] (n-C12:1) + H+ + Malonyl-[acyl-carrier protein] → 3-oxo-cis-myristol-7-eoyl-[acyl-carrier protein] + Acyl carrier protein + CO2  (cytosol)
   Genes: WP_068471749.1 or WP_068474059.1

62. 3-oxoacyl-[acyl-carrier-protein] reductase (n-C14:1), EC 1.1.1.100
   3-oxo-cis-myristol-7-eoyl-[acyl-carrier protein] + H+ + NADPH → (R)-3-hydroxy-cis-myristol-7-eoyl-[acyl-carrier protein] + NADP+  (cytosol)
   Genes: WP_075602622.1 or WP_075603745.1

63. 3-hydroxyacyl-[acyl-carrier-protein] dehydratase (n-C14:1), EC 4.2.1.61
   (R)-3-hydroxy-cis-myristol-7-eoyl-[acyl-carrier protein] → H2O + Trans-3-cis-7-myristoleoyl-[acyl-carrier protein]  (cytosol)

64. Enoyl-[acyl-carrier-protein] reductase (NADH) (n-C14:1), EC 1.3.1.9
   H+ + NADH + Trans-3-cis-7-myristoleoyl-[acyl-carrier protein] → NAD+ + Cis-tetradec-7-enoyl-[acyl-carrier protein] (n-C14:1)  (cytosol)
   Genes: WP_068474959.1

65. D-alanine-D-alanine ligase (reversible), EC 6.3.2.4
   2 D-Alanine + ATP ⇌ ADP + D-Alanyl-D-alanine + H+ + Phosphate  (cytosol)
   Genes: WP_075602263.1 or WP_075604034.1

66. UDP-N-acetylmuramoyl-L-alanyl-D-glutamyl-meso-2,6-diaminopimeloyl-D-alanyl-D-alanine synthetase, EC 6.3.2.10
   D-Alanyl-D-alanine + ATP + UDP-N-acetylmuramoyl-L-alanyl-D-gamma-glutamyl-meso-2,6-diaminopimelate → ADP + H+ + Phosphate + UDP-N-acetylmuramoyl-L-alanyl-D-glutamyl-meso-2,6-diaminopimeloyl-D-alanyl-D-alanine  (cytosol)
   Genes: WP_075602345.1

67. Phospho-N-acetylmuramoyl-pentapeptide-transferase (meso-2,6-diaminopimelate), EC 2.7.8.13
   Undecaprenyl phosphate + UDP-N-acetylmuramoyl-L-alanyl-D-glutamyl-meso-2,6-diaminopimeloyl-D-alanyl-D-alanine → Undecaprenyl-diphospho-N-acetylmuramoyl-L-alanyl-D-glutamyl-meso-2,6-diaminopimeloyl-D-alanyl-D-alanine + UMP  (cytosol)
   Genes: WP_075602057.1

68. UDP-N-acetylglucosamine-N-acetylmuramyl-(pentapeptide)pyrophosphoryl-undecaprenol N-acetylglucosamine transferase, EC 2.4.1.227
   UDP-N-acetyl-D-glucosamine + Undecaprenyl-diphospho-N-acetylmuramoyl-L-alanyl-D-glutamyl-meso-2,6-diaminopimeloyl-D-alanyl-D-alanine → H+ + Undecaprenyl-diphospho-N-acetylmuramoyl-(N-acetylglucosamine)-L-ala-D-glu-meso-2,6-diaminopimeloyl-D-ala-D-ala + UDP  (cytosol)
   Genes: WP_075602060.1

69. Fatty-acid-CoA ligase (decanoate transport via vectoral Co-A coupling)
   ATP [cytosol] + CoA [cytosol] + Decanoate (n-C10:0) [periplasm] + H+ [periplasm] → AMP [cytosol] + Decanoyl-CoA (n-C10:0CoA) [cytosol] + H+ [cytosol] + Diphosphate [cytosol]
   Genes: WP_075603000.1 or WP_075603822.1

70. Fatty-acid-CoA thioesterase (decanoate), EC 3.1.2.2
   Decanoyl-CoA (n-C10:0CoA) + H2O → CoA + Decanoate (n-C10:0) + H+  (cytosol)

71. Fatty-acid-CoA ligase (dodecanoate transport via vectoral Co-A coupling)
   ATP [cytosol] + CoA [cytosol] + Dodecanoate (n-C12:0) [periplasm] + H+ [periplasm] → AMP [cytosol] + Dodecanoyl-CoA (n-C12:0CoA) [cytosol] + H+ [cytosol] + Diphosphate [cytosol]
   Genes: WP_075603000.1 or WP_075603822.1

72. Fatty-acid-CoA ligase (tetradecanoate transport via vectoral Co-A coupling)
   ATP [cytosol] + CoA [cytosol] + H+ [periplasm] + Tetradecanoate (n-C14:0) [periplasm] → AMP [cytosol] + H+ [cytosol] + Diphosphate [cytosol] + Tetradecanoyl-CoA (n-C14:0CoA) [cytosol]
   Genes: WP_075603000.1 or WP_075603822.1

73. Fatty-acid-CoA thioesterase (tetradecanoate), EC 3.1.2.2
   H2O + Tetradecanoyl-CoA (n-C14:0CoA) → CoA + H+ + Tetradecanoate (n-C14:0)  (cytosol)

74. Fatty-acid-CoA ligase (tetradecenoate transport via vectoral Co-A coupling)
   ATP [cytosol] + CoA [cytosol] + H+ [periplasm] + Tetradecenoate (n-C14:1) [periplasm] → AMP [cytosol] + H+ [cytosol] + Diphosphate [cytosol] + Tetradecenoyl-CoA (n-C14:1CoA) [cytosol]
   Genes: WP_075603000.1 or WP_075603822.1

75. Fatty-acid-CoA thioesterase (tetradecenoate)
   H2O + Tetradecenoyl-CoA (n-C14:1CoA) → CoA + H+ + Tetradecenoate (n-C14:1)  (cytosol)

76. Fatty-acid-CoA ligase (hexadecanoate transport via vectoral Co-A coupling)
   ATP [cytosol] + CoA [cytosol] + H+ [periplasm] + Hexadecanoate (n-C16:0) [periplasm] → AMP [cytosol] + H+ [cytosol] + Palmitoyl-CoA (n-C16:0CoA) [cytosol] + Diphosphate [cytosol]
   Genes: WP_075603000.1 or WP_075603822.1

77. Fatty-acid-CoA thioesterase (hexadecanoate), EC 3.1.2.22
   H2O + Palmitoyl-CoA (n-C16:0CoA) → CoA + H+ + Hexadecanoate (n-C16:0)  (cytosol)

78. Fatty-acid-CoA ligase (hexadecenoate transport via vectoral Co-A coupling)
   ATP [cytosol] + CoA [cytosol] + H+ [periplasm] + Hexadecenoate (n-C16:1) [periplasm] → AMP [cytosol] + H+ [cytosol] + Hexadecenoyl-CoA (n-C16:1CoA) [cytosol] + Diphosphate [cytosol]
   Genes: WP_075603000.1 or WP_075603822.1

79. Fatty-acid-CoA ligase (octadecanoate transport via vectoral Co-A coupling)
   ATP [cytosol] + CoA [cytosol] + H+ [periplasm] + Octadecanoate (n-C18:0) [periplasm] → AMP [cytosol] + H+ [cytosol] + Diphosphate [cytosol] + Stearoyl-CoA (n-C18:0CoA) [cytosol]
   Genes: WP_075603000.1 or WP_075603822.1

80. Fatty-acid-CoA thioesterase (octadecanoate), EC 3.1.2.2
   H2O + Stearoyl-CoA (n-C18:0CoA) → CoA + H+ + Octadecanoate (n-C18:0)  (cytosol)

81. Fatty-acid-CoA ligase (octadecenoate transport via vectoral Co-A coupling)
   ATP [cytosol] + CoA [cytosol] + H+ [periplasm] + Octadecenoate (n-C18:1) [periplasm] → AMP [cytosol] + H+ [cytosol] + Octadecenoyl-CoA (n-C18:1CoA) [cytosol] + Diphosphate [cytosol]
   Genes: WP_075603000.1 or WP_075603822.1

82. Fatty-acid-CoA ligase (hexanoate transport via vectoral Co-A coupling)
   ATP [cytosol] + CoA [cytosol] + H+ [periplasm] + Hexanoate (n-C6:0) [periplasm] → AMP [cytosol] + H+ [cytosol] + Hexanoyl-CoA (n-C6:0CoA) [cytosol] + Diphosphate [cytosol]
   Genes: WP_075603000.1 or WP_075603822.1

83. Fatty-acid-CoA thioesterase (hexanoate)
   H2O + Hexanoyl-CoA (n-C6:0CoA) → CoA + H+ + Hexanoate (n-C6:0)  (cytosol)

84. Fatty-acid-CoA ligase (octanoate transport via vectoral Co-A coupling)
   ATP [cytosol] + CoA [cytosol] + H+ [periplasm] + Octanoate (n-C8:0) [periplasm] → AMP [cytosol] + H+ [cytosol] + Octanoyl-CoA (n-C8:0CoA) [cytosol] + Diphosphate [cytosol]
   Genes: WP_075603000.1 or WP_075603822.1

85. Fatty-acid-CoA thioesterase (octanoate)
   H2O + Octanoyl-CoA (n-C8:0CoA) → CoA + H+ + Octanoate (n-C8:0)  (cytosol)

86. Glucosamine-1-phosphate N-acetyltransferase, EC 2.3.1.157
   Acetyl-CoA + D-Glucosamine 1-phosphate → N-Acetyl-D-glucosamine 1-phosphate + CoA + H+  (cytosol)
   Genes: WP_068471691.1 or WP_068475101.1

87. UDP-N-acetylglucosamine diphosphorylase, EC 2.7.7.23
   N-Acetyl-D-glucosamine 1-phosphate + H+ + UTP → Diphosphate + UDP-N-acetyl-D-glucosamine  (cytosol)
   Genes: WP_068471691.1 or WP_068475101.1

88. UDP-N-acetylglucosamine:undecaprenylphosphate N-acetylglucosamine -1-phosphate transferase
   UDP-N-acetyl-D-glucosamine + Undecaprenyl phosphate → UMP + Undecaprenyl diphospho N-acetyl-glucosamine  (cytosol)
   Genes: WP_075603913.1

89. UDP-N-acetylglucosamine 1-carboxyvinyltransferase, EC 2.5.1.7
   Phosphoenolpyruvate + UDP-N-acetyl-D-glucosamine → Phosphate + UDP-N-acetyl-3-O-(1-carboxyvinyl)-D-glucosamine  (cytosol)
   Genes: WP_068474131.1

90. UDP-N-acetylenolpyruvoylglucosamine reductase, EC 1.3.1.98
   H+ + NADPH + UDP-N-acetyl-3-O-(1-carboxyvinyl)-D-glucosamine → NADP+ + UDP-N-acetylmuramate  (cytosol)
   Genes: WP_068471645.1 or WP_075603602.1

91. UDP-N-acetylmuramoyl-L-alanine synthetase, EC 6.3.2.8
   L-Alanine + ATP + UDP-N-acetylmuramate → ADP + H+ + Phosphate + UDP-N-acetylmuramoyl-L-alanine  (cytosol)
   Genes: WP_075602061.1

92. UDP-N-acetylmuramoyl-L-alanyl-D-glutamate synthetase, EC 6.3.2.9
   ATP + D-Glutamate + UDP-N-acetylmuramoyl-L-alanine → ADP + H+ + Phosphate + UDP-N-acetylmuramoyl-L-alanyl-D-glutamate  (cytosol)
   Genes: WP_075602058.1

93. UDP-N-acetylmuramoyl-L-alanyl-D-glutamyl-meso-2,6-diaminopimelate synthetase, EC 6.3.2.13
   Meso-2,6-Diaminoheptanedioate + ATP + UDP-N-acetylmuramoyl-L-alanyl-D-glutamate → ADP + H+ + Phosphate + UDP-N-acetylmuramoyl-L-alanyl-D-gamma-glutamyl-meso-2,6-diaminopimelate  (cytosol)
   Genes: WP_075602056.1

94. Glucose-1-phosphate thymidylyltransferase, EC 2.7.7.24
   DTTP + D-Glucose 1-phosphate + H+ → DTDPglucose + Diphosphate  (cytosol)
   Genes: WP_068471664.1 or WP_068472666.1 or WP_075603533.1 or WP_075603968.1

95. DTDPglucose 4,6-dehydratase, EC 4.2.1.46
   DTDPglucose → DTDP-4-dehydro-6-deoxy-D-glucose + H2O  (cytosol)
   Genes: WP_068471661.1 or WP_068472667.1 or WP_075602772.1 or WP_075603531.1 or WP_083634411.1

96. DTDP-4-dehydrorhamnose 3,5-epimerase, EC 5.1.3.13
   DTDP-4-dehydro-6-deoxy-D-glucose → DTDP-4-dehydro-6-deoxy-L-mannose  (cytosol)
   Genes: WP_068471662.1

97. DTDP-4-dehydrorhamnose reductase, EC 1.1.1.133
   DTDP-4-dehydro-6-deoxy-L-mannose + H+ + NADPH → DTDP-L-rhamnose + NADP+  (cytosol)
   Genes: WP_075602504.1

98. Glutamine-fructose-6-phosphate transaminase, EC 2.6.1.16
   D-Fructose 6-phosphate + L-Glutamine → D-Glucosamine 6-phosphate + L-Glutamate  (cytosol)
   Genes: WP_075602741.1

99. Phosphoglucosamine mutase, EC 5.4.2.10
   D-Glucosamine 1-phosphate ⇌ D-Glucosamine 6-phosphate  (cytosol)

100. Glutamate racemase, EC 5.1.1.3
   D-Glutamate ⇌ L-Glutamate  (cytosol)
   Genes: WP_075603457.1

101. Mannose-1-phosphate guanylyltransferase (GDP), EC 2.7.7.22
   GDP + H+ + D-Mannose 1-phosphate → GDP-D-mannose + Phosphate  (cytosol)
   Genes: WP_068475543.1

102. GDP-mannose mannosyl hydrolase
   GDP-D-mannose + H2O → GDP + H+ + D-Mannose  (cytosol)

103. Myo-inositol 1-phosphatase, EC 3.1.3.25
   H2O + 1D-myo-Inositol 1-phosphate → Myo-Inositol + Phosphate  (cytosol)
   Genes: WP_068472444.1

104. Undecaprenyl-diphosphatase
   H2O + Undecaprenyl diphosphate → H+ + Phosphate + Undecaprenyl phosphate  (cytosol)
   Genes: WP_075601594.1 or WP_075603872.1

105. Undecaprenyl phosphate 4-amino-4-deoxy L-arabinose synthase
   Undecaprenyl phosphate + Uridine 5''-diphospho-{beta}-4-deoxy-4-amino-L-arabinose → Undecaprenyl phosphate-4-amino-4-deoxy-L-arabinose + UDP  (cytosol)
   Genes: WP_075601551.1

106. Undecaprenyl-diphosphatase (periplasm)
   H2O + Undecaprenyl diphosphate → H+ + Phosphate + Undecaprenyl phosphate  (periplasm)
   Genes: WP_075601594.1 or WP_075603872.1

107. Undecaprenyl phosphate transport (external to cytoplasm)
   Undecaprenyl phosphate [extracellular space] → Undecaprenyl phosphate [cytosol]

108. UDPgalactopyranose mutase, EC 5.4.99.9
   UDPgalactose → UDP-D-galacto-1,4-furanose  (cytosol)

109. UDPglucose 6-dehydrogenase, EC 1.1.1.22
   H2O + 2 NAD+ + UDPglucose → 3 H+ + 2 NADH + UDP-D-glucuronate  (cytosol)
   Genes: WP_075602502.1

Genes: WP_075602622.1, WP_075603745.1, WP_068471749.1, WP_068474059.1, WP_068472857.1, WP_068473365.1, WP_068473368.1, WP_027470525.1, WP_075603913.1, WP_075602263.1, WP_075604034.1, WP_068474959.1, WP_075603279.1, WP_075603000.1, WP_075603822.1, WP_068471691.1, WP_068475101.1, WP_068471664.1, WP_068472666.1, WP_075603533.1, WP_075603968.1, WP_075602741.1, WP_075603457.1, WP_068475543.1, WP_068472444.1, WP_075602057.1, WP_068471662.1, WP_075602504.1, WP_068471661.1, WP_068472667.1, WP_075602772.1, WP_075603531.1, WP_083634411.1, WP_075602056.1, WP_068474131.1, WP_075602060.1, WP_075602058.1, WP_075602061.1, WP_068471645.1, WP_075603602.1, WP_075601594.1, WP_075603872.1, WP_075602502.1, WP_075602345.1, WP_075601551.1

Subsystem: Cell Envelope Biosynthesis